Complex: Predicted complex CFAP410-NEK1-TEKT4
Organism: Homo sapiens
Complex Portal accession: CPX-17608

Components:
1. CFAP410 (Cilia- and flagella-associated protein 410, UniProt O43822)
2. TEKT4 (Tektin-4, UniProt Q8WW24)
3. NEK1 (Serine/threonine-protein kinase Nek1, UniProt Q96PY6)

hu.MAP: huMAP3_02277.1
Evidence: machine learning method evidence used in automatic assertion (ECO:0008004)